Coenzyme F420 biosynthesis in Trebonia kvetii

Class: Cofactor biosynthesis. Proteins placed by automatic annotation (unreviewed entries).

Member: phosphoenolpyruvate guanylyltransferase (EC 2.7.7.105). Genes: fbiD (EAS64_03310, A0A6P2C509)
  phosphoenolpyruvate + GTP + H(+) = enolpyruvoyl-2-diphospho-5'-guanosine + diphosphate [RHEA:30519]
